Organism: Pedobacter frigoris. Proteins placed by automatic annotation (unreviewed entries).

Sub-pathway: L-glutamate from L-proline
Step 2 of 2: L-glutamate gamma-semialdehyde dehydrogenase (EC 1.2.1.88). Genes: pruA (FA047_08175, A0A4U1CK61)
  L-glutamate 5-semialdehyde + NAD(+) + H2O = L-glutamate + NADH + 2 H(+) [RHEA:30235]

Pathway: L-proline degradation into L-glutamate (amino-acid degradation) in Pedobacter frigoris.
